A KEGG organism pathway
Organism: Microbacterium foliorum (Prokaryotes > Bacteria > Actinomycetota > Microbacterium)
The steps and any description are KEGG's general ones. This genome's genes are matched to them by orthology.

## Reactions
  Chloroacetaldehyde => Chloroacetic acid. Chloroacetaldehyde + NAD+ + H2O <=> Chloroacetic acid + NADH + H+ (R05286, EC 1.2.1.3). Catalysed by aldehyde dehydrogenase (NAD+): DXT68_10170.
  trans-3-Chloroallyl aldehyde => trans-3-Chloroacrylic acid. trans-3-Chloroallyl aldehyde + H2O <=> trans-3-Chloroacrylic acid + 2 H+ (R05237, EC 1.2.1.3). Catalysed by aldehyde dehydrogenase (NAD+): DXT68_10170.
  cis-3-Chloroallyl aldehyde => cis-3-Chloroacrylic acid. cis-3-Chloroallyl aldehyde + H2O <=> cis-3-Chloroacrylic acid + 2 H+ (R05238, EC 1.2.1.3). Catalysed by aldehyde dehydrogenase (NAD+): DXT68_10170.

Name of this pathway: Chloroalkane and chloroalkene degradation - Microbacterium foliorum
KEGG pathway mfol00625
Class: Metabolism > Xenobiotics biodegradation and metabolism
